N-acetylneuraminate degradation in Rahnella sikkimica

Class: Amino-sugar metabolism. Proteins placed by automatic annotation (unreviewed entries).

Sub-pathway: D-fructose 6-phosphate from N-acetylneuraminate
Step 5 of 5: glucosamine-6-phosphate deaminase (EC 3.5.99.6). Genes: nagB (BV494_11030, A0A2L1UR65)
  alpha-D-glucosamine 6-phosphate + H2O = beta-D-fructose 6-phosphate + NH4(+) [RHEA:12172]
